5-aminoimidazole ribonucleotide biosynthesis I in Roseitalea porphyridii
Subsystem of Roseitalea-porphyridii (paromita98/RECONSTRUCTION-OF-GENOME-SCALE-METABOLIC-MODEL), a genome-scale metabolic model of Roseitalea porphyridii. It holds 5 reactions and 5 genes.

reaction | equation | compartment | EC | gene rule | PMID
rxn00790_c0: 5-phosphoribosylamine:diphosphate phospho-alpha-D-ribosyltransferase (glutamate-amidating) | H2O + L-Glutamine + PRPP => PPi + H+ + L-Glutamate + 5-Phosphoribosylamine | cytosol | 2.4.2.14 | NZ_CP036532_1_1320788_1319430 | -
rxn02895_c0: 5-Phospho-D-ribosylamine:glycine ligase (ADP-forming) | ATP + Glycine + 5-Phosphoribosylamine => Phosphate + H+ + ADP + GAR | cytosol | 6.3.4.13, 6.3.1.3 | NZ_CP036532_1_962999_961731 | -
rxn03004_c0: 10-Formyltetrahydrofolate:5'-phosphoribosylglycinamide formyltransferase | 10-Formyltetrahydrofolate + GAR <=> H+ + Tetrahydrofolate + N-Formyl-GAR | cytosol | 2.1.2.2 | - | -
rxn03084_c0: 5'-Phosphoribosylformylglycinamide:L-glutamine amido-ligase (ADP-forming) | H2O + ATP + L-Glutamine + N-Formyl-GAR => Phosphate + H+ + ADP + L-Glutamate + 5'-Phosphoribosylformylglycinamidine | cytosol | 6.3.5.3 | NZ_CP036532_1_2119363_2120013 and NZ_CP036532_1_2124018_2126222 | -
rxn02937_c0: 2-(Formamido)-N1-(5-phosphoribosyl)acetamidine cyclo-ligase (ADP-forming) | ATP + 5'-Phosphoribosylformylglycinamidine => Phosphate + H+ + ADP + AIR | cytosol | 6.3.3.1 | NZ_CP036532_1_1368159_1367137 | -